A KEGG organism pathway
Organism: Mangrovibacter phragmitis (Prokaryotes > Bacteria > Enterobacteria > Mangrovibacter)
Genes are placed on KEGG's reference pathway by orthology. The organism may not use every step.

Reaction sequence 1
1. Phosphoenolpyruvate + CO2 => Oxaloacetate. Orthophosphate + Oxaloacetate <=> H2O + Phosphoenolpyruvate + CO2 (R00345, EC 4.1.1.31). Catalysed by phosphoenolpyruvate carboxylase: ppc (MPHASIOC01_005297).
2. Oxaloacetate => (S)-Malate. (S)-Malate + NAD+ <=> Oxaloacetate + NADH + H+ (R00342, EC 1.1.1.37). Catalysed by malate dehydrogenase: mdh (MPHASIOC01_003723).

Reaction sequence 2 (genes listed for only part of it)
1. CO2 + D-Ribulose 1,5-bisphosphate => 3-Phospho-D-glycerate. Reaction R00024. No gene is listed for this step.
2. 3-Phospho-D-glycerate => 3-Phospho-D-glyceroyl phosphate. ATP + 3-Phospho-D-glycerate <=> ADP + 3-Phospho-D-glyceroyl phosphate (R01512, EC 2.7.2.3). Catalysed by phosphoglycerate kinase: pgk (MPHASIOC01_003329).
3. 3-Phospho-D-glyceroyl phosphate => D-Glyceraldehyde 3-phosphate. D-Glyceraldehyde 3-phosphate + Orthophosphate + NAD+ <=> 3-Phospho-D-glyceroyl phosphate + NADH + H+ (R01061, EC 1.2.1.12). Catalysed by glyceraldehyde 3-phosphate dehydrogenase (phosphorylating): gapA (MPHASIOC01_000995), gap (MPHASIOC01_004279), gap (MPHASIOC01_004358).
4. D-Glyceraldehyde 3-phosphate <=> Glycerone phosphate (R01015, EC 5.3.1.1). Catalysed by triosephosphate isomerase (TIM): tpiA (MPHASIOC01_005319).
5. D-Glyceraldehyde 3-phosphate + Glycerone phosphate => D-Fructose 1,6-bisphosphate. D-Fructose 1,6-bisphosphate <=> Glycerone phosphate + D-Glyceraldehyde 3-phosphate (R01068, EC 4.1.2.13). Catalysed by fructose-bisphosphate aldolase, class II: MPHASIOC01_000187, MPHASIOC01_000188, fbaA (MPHASIOC01_003328), MPHASIOC01_004786; fructose-bisphosphate aldolase, class I: fbaB (MPHASIOC01_002339).
6. D-Fructose 1,6-bisphosphate => D-Fructose 6-phosphate. D-Fructose 1,6-bisphosphate + H2O <=> D-Fructose 6-phosphate + Orthophosphate (R00762, EC 3.1.3.11). Catalysed by fructose-1,6-bisphosphatase II: glpX (MPHASIOC01_005315); fructose-1,6-bisphosphatase I: fbp (MPHASIOC01_004895).
7. D-Fructose 6-phosphate + D-Glyceraldehyde 3-phosphate <=> D-Erythrose 4-phosphate + D-Xylulose 5-phosphate (R01067, EC 2.2.1.1). Catalysed by transketolase: MPHASIOC01_001619, MPHASIOC01_001620, MPHASIOC01_002621, MPHASIOC01_002622, tkt (MPHASIOC01_003331).
8. D-Erythrose 4-phosphate + Glycerone phosphate => Sedoheptulose 1,7-bisphosphate. Sedoheptulose 1,7-bisphosphate <=> Glycerone phosphate + D-Erythrose 4-phosphate (R01829, EC 4.1.2.13). Catalysed by fructose-bisphosphate aldolase, class II: MPHASIOC01_000187, MPHASIOC01_000188, fbaA, MPHASIOC01_004786; fructose-bisphosphate aldolase, class I: fbaB.
9. From the product of step 7: D-Erythrose 4-phosphate + D-Fructose 6-phosphate => Sedoheptulose 7-phosphate + D-Glyceraldehyde 3-phosphate. Sedoheptulose 7-phosphate + D-Glyceraldehyde 3-phosphate <=> D-Erythrose 4-phosphate + D-Fructose 6-phosphate (R08575, EC 2.2.1.2). Catalysed by transaldolase: tal (MPHASIOC01_002757), tal (MPHASIOC01_004576).
10. From the product of step 8: Sedoheptulose 1,7-bisphosphate => Sedoheptulose 7-phosphate. Reaction R01845. No gene is listed for this step.
11. Sedoheptulose 7-phosphate + D-Glyceraldehyde 3-phosphate <=> D-Ribose 5-phosphate + D-Xylulose 5-phosphate (R01641, EC 2.2.1.1). Catalysed by transketolase: MPHASIOC01_001619, MPHASIOC01_001620, MPHASIOC01_002621, MPHASIOC01_002622, tkt.
12. D-Ribose 5-phosphate <=> D-Ribulose 5-phosphate (R01056, EC 5.3.1.6). Catalysed by ribose 5-phosphate isomerase A: rpiA (MPHASIOC01_003322).
13. From the product of step 11: D-Xylulose 5-phosphate => D-Ribulose 5-phosphate. D-Ribulose 5-phosphate <=> D-Xylulose 5-phosphate (R01529, EC 5.1.3.1). Catalysed by ribulose-phosphate 3-epimerase: MPHASIOC01_000746, rpe (MPHASIOC01_003832).
14. D-Ribulose 5-phosphate => D-Ribulose 1,5-bisphosphate. ATP + D-Ribulose 5-phosphate <=> ADP + D-Ribulose 1,5-bisphosphate (R01523, EC 2.7.1.19). Catalysed by phosphoribulokinase: MPHASIOC01_003821.

Further reactions
- Oxaloacetate => Phosphoenolpyruvate. ATP + Oxaloacetate <=> ADP + Phosphoenolpyruvate + CO2 (R00341, EC 4.1.1.49). Catalysed by phosphoenolpyruvate carboxykinase (ATP): pckA (MPHASIOC01_003848).
- (S)-Malate <=> Pyruvate + CO2. (S)-Malate + NADP+ <=> Pyruvate + CO2 + NADPH + H+ (R00216, EC 1.1.1.40). Catalysed by malate dehydrogenase (oxaloacetate-decarboxylating)(NADP+): maeB (MPHASIOC01_002756).

This pathway is Carbon fixation in photosynthetic organisms - Mangrovibacter phragmitis.
KEGG pathway mphg00710
Class: Metabolism > Energy metabolism

Modules complete in this genome
- CAM (Crassulacean acid metabolism), dark (M00168)
